Lipoprotein biosynthesis (signal peptide cleavage) in Azohydromonas caseinilytica

Class: Protein modification. Proteins placed by automatic annotation (unreviewed entries).

Other members. Genes: lspA (HHL10_08495, A0A848F600)
